Cell cycle organisation > germline development > embryogenesis > regulatory factor (GCD1)
Gossypium hirsutum, MapMan bin assignment (PLAZA 5.0)

Identifier: 13.7.4.3
Parent bin: Cell cycle organisation > germline development > embryogenesis

Genes assigned to this bin (2):
- Gohir.A02G020800
- Gohir.D02G024800
